Fatty acid biosynthesis in Streptomyces zagrosensis

Class: Lipid metabolism. Proteins placed by automatic annotation (unreviewed entries).

Member: beta-ketoacyl-[acyl-carrier-protein] synthase III (EC 2.3.1.180). Genes: fabH (FHS42_000176, A0A7W9Q3X1), fabH (FHS42_003961, A0A7W9V0L4)
  malonyl-[ACP] + acetyl-CoA + H(+) = 3-oxobutanoyl-[ACP] + CO2 + CoA [RHEA:12080]
Member: beta-ketoacyl-[acyl-carrier-protein] synthase III (EC 2.3.1.180); branched-chain beta-ketoacyl-[acyl-carrier-protein] synthase (EC 2.3.1.300). Genes: fabH (FHS42_000375, A0A7W9Q5X6)
  malonyl-[ACP] + acetyl-CoA + H(+) = 3-oxobutanoyl-[ACP] + CO2 + CoA [RHEA:12080]
  2-methylpropanoyl-CoA + malonyl-[ACP] + H(+) = 4-methyl-3-oxopentanoyl-[ACP] + CO2 + CoA [RHEA:42268]
  3-methylbutanoyl-CoA + malonyl-[ACP] + H(+) = 5-methyl-3-oxohexanoyl-[ACP] + CO2 + CoA [RHEA:42272]
  (2S)-2-methylbutanoyl-CoA + malonyl-[ACP] + H(+) = (4S)-4-methyl-3-oxohexanoyl-[ACP] + CO2 + CoA [RHEA:42276]
Member: 3-oxoacyl-[acyl-carrier-protein] reductase (EC 1.1.1.100). Genes: FHS42_000735 (A0A7W9Q6N9), FHS42_007266 (A0A7W9QI67), FHS42_007286 (A0A7W9V2C9)
  a (3R)-hydroxyacyl-[ACP] + NADP(+) = a 3-oxoacyl-[ACP] + NADPH + H(+) [RHEA:17397]
Member: beta-ketoacyl-[acyl-carrier-protein] synthase I (EC 2.3.1.41); beta-ketoacyl-[acyl-carrier-protein] synthase II (EC 2.3.1.179). Genes: FHS42_000174 (A0A7W9Q4A2)
  a fatty acyl-[ACP] + malonyl-[ACP] + H(+) = a 3-oxoacyl-[ACP] + holo-[ACP] + CO2 [RHEA:22836]
  (9Z)-hexadecenoyl-[ACP] + malonyl-[ACP] + H(+) = 3-oxo-(11Z)-octadecenoyl-[ACP] + holo-[ACP] + CO2 [RHEA:55040]
Other members. Genes: acpP (FHS42_000175, A0A7W9Q5W8), acpP (FHS42_007258, A0A7W9QH40)
